minor CHO metabolism > others;misc
Chlamydomonas reinhardtii, MapMan bin assignment (MapMan 3, JGI v5.5)

Parent bin: minor CHO metabolism
Child terms with annotated genes: minor CHO metabolism > others;misc > aminotransferases (1); minor CHO metabolism > others;misc > UDP glucosyl and glucoronyl transferases;cell wall (1); "minor CHO metabolism > others;misc > gluco-, galacto- and mannosidases;cell wall (1)

minor CHO metabolism > others;misc > aminotransferases (1):
CHLRE_08g375500v5

minor CHO metabolism > others;misc > UDP glucosyl and glucoronyl transferases;cell wall (1):
CHLRE_16g696000v5

"minor CHO metabolism > others;misc > gluco-, galacto- and mannosidases;cell wall (1):
CHLRE_01g048350v5
